S-adenosyl-L-methionine biosynthesis in Natronobacterium texcoconense

Class: Amino-acid biosynthesis. Proteins placed by automatic annotation (unreviewed entries).

Sub-pathway: S-adenosyl-L-methionine from L-methionine
Step 1 of 1: methionine adenosyltransferase (EC 2.5.1.6). Genes: mat (SAMN04489842_4101, A0A1H1J4X9)
  L-methionine + ATP + H2O = S-adenosyl-L-methionine + phosphate + diphosphate [RHEA:21080]
